Menaquinone biosynthesis in Ureibacillus terrenus

Class: Quinol/quinone metabolism. Proteins placed by automatic annotation (unreviewed entries).

Sub-pathway: menaquinol from 1,4-dihydroxy-2-naphthoate
Step 1 of 2: 1,4-dihydroxy-2-naphthoate polyprenyltransferase (EC 2.5.1.74). Genes: menA (FKZ59_02315, A0A540V5F6)
  an all-trans-polyprenyl diphosphate + 1,4-dihydroxy-2-naphthoate + H(+) = a 2-demethylmenaquinol + CO2 + diphosphate [RHEA:26478]
Step 2 of 2: demethylmenaquinone methyltransferase (EC 2.1.1.163). Genes: menG (FKZ59_01330, A0A540V8M3)
  a 2-demethylmenaquinol + S-adenosyl-L-methionine = a menaquinol + S-adenosyl-L-homocysteine + H(+) [RHEA:42640]

Not placed at a step:
Member: o-succinylbenzoate synthase (EC 4.2.1.113). Genes: menC (FKZ59_11740, A0A540UZ69)
  (1R,6R)-6-hydroxy-2-succinyl-cyclohexa-2,4-diene-1-carboxylate = 2-succinylbenzoate + H2O [RHEA:10196]
Member: o-succinylbenzoate--CoA ligase (EC 6.2.1.26). Genes: menE (FKZ59_10925, A0A540V081)
  2-succinylbenzoate + ATP + CoA = 2-succinylbenzoyl-CoA + AMP + diphosphate [RHEA:17009]
Member: 2-succinyl-5-enolpyruvyl-6-hydroxy-3-cyclohexene-1-carboxylic-acid synthase (EC 2.2.1.9). Genes: menD (FKZ59_10910, A0A540V1P2)
  isochorismate + 2-oxoglutarate + H(+) = 5-enolpyruvoyl-6-hydroxy-2-succinyl-cyclohex-3-ene-1-carboxylate + CO2 [RHEA:25593]
Member: 2-succinyl-6-hydroxy-2,4-cyclohexadiene-1-carboxylate synthase (EC 4.2.99.20). Genes: menH (FKZ59_10915, A0A540V089)
  5-enolpyruvoyl-6-hydroxy-2-succinyl-cyclohex-3-ene-1-carboxylate = (1R,6R)-6-hydroxy-2-succinyl-cyclohexa-2,4-diene-1-carboxylate + pyruvate [RHEA:25597]
Member: 1,4-dihydroxy-2-naphthoyl-CoA synthase (EC 4.1.3.36). Genes: menB (FKZ59_10920, A0A540V068)
  2-succinylbenzoyl-CoA + H(+) = 1,4-dihydroxy-2-naphthoyl-CoA + H2O [RHEA:26562]
